Clusters of the STRING functional association network
Organism: Malus domestica

Mixed, incl. UDP-glycosyltransferase family, conserved site, and Non-haem dioxygenase in morphine synthesis N-terminal: DVH24_023603, DVH24_023596, DVH24_023599, DVH24_023601, DVH24_023605, DVH24_005707, DVH24_002466, DVH24_002463, DVH24_042225, DVH24_028851, DVH24_013665, DVH24_016167, DVH24_013668, DVH24_008215, DVH24_010613, DVH24_021679, DVH24_021576, DVH24_025655, DVH24_025662, DVH24_039047, DVH24_025659, DVH24_034040
Mostly uncharacterized, incl. Xenobiotic catabolic process, and Glycosyltransferase family 28 C-terminal domain: DVH24_023603, DVH24_023599, DVH24_023605, DVH24_005707, DVH24_028851, DVH24_016167, DVH24_013668, DVH24_008215, DVH24_021576, DVH24_025662, DVH24_039047
Mixed, incl. Xenobiotic catabolic process, and Glycosyltransferase family 28 C-terminal domain: DVH24_023605, DVH24_028851, DVH24_013668, DVH24_008215, DVH24_021576
Mixed, incl. Non-haem dioxygenase in morphine synthesis N-terminal, and UDP-glycosyltransferase family, conserved site: DVH24_023596, DVH24_002466, DVH24_042225, DVH24_010613, DVH24_021679, DVH24_025655, DVH24_025659, DVH24_034040
Mixed, incl. Toxin biosynthetic process, and aromatic-amino-acid:2-oxoglutarate aminotransferase activity: DVH24_023593, DVH24_041032, DVH24_017710, DVH24_017709, DVH24_022688
Mixed, incl. Gibberellin regulated protein, and S-glycoside biosynthetic process: DVH24_031377, DVH24_012519, DVH24_034866, DVH24_020642, DVH24_033216, DVH24_038682
Mixed, incl. Ferric-chelate reductase (NADH) activity, and Phenol-containing compound catabolic process: DVH24_028044, DVH24_039933, DVH24_024992, DVH24_010614, DVH24_022511, DVH24_009863
Mixed, incl. Patatin-like phospholipase domain, and Carboxylesterase family: DVH24_031243, DVH24_027688, DVH24_012432, DVH24_012424, DVH24_012428, DVH24_025558, DVH24_012429, DVH24_012431, DVH24_030040, DVH24_030018, DVH24_029784, DVH24_041432, DVH24_004408, DVH24_004409, DVH24_036809, DVH24_027087, DVH24_026985, DVH24_013195, DVH24_003565, DVH24_026983, DVH24_013197, DVH24_026986, DVH24_026981, DVH24_032918, DVH24_032917, DVH24_021768, DVH24_017416, DVH24_022145, DVH24_037699, DVH24_042424, DVH24_020762, DVH24_020772, DVH24_020716, DVH24_020756, DVH24_020755, DVH24_020765, DVH24_020764, DVH24_024082, DVH24_023960, DVH24_011145, DVH24_010672, DVH24_021462, DVH24_002948, DVH24_026736, DVH24_026734, DVH24_004343, DVH24_026733, DVH24_002833, DVH24_017711, DVH24_026323, DVH24_026312, DVH24_026322, DVH24_023271
Mixed, incl. Patatin-like phospholipase, and Carboxylesterase family: DVH24_031243, DVH24_012432, DVH24_012424, DVH24_012428, DVH24_025558, DVH24_012429, DVH24_030018, DVH24_041432, DVH24_004408, DVH24_004409, DVH24_036809, DVH24_026985, DVH24_013195, DVH24_003565, DVH24_026983, DVH24_013197, DVH24_026986, DVH24_026981, DVH24_032918, DVH24_032917, DVH24_021768, DVH24_017416, DVH24_037699, DVH24_042424, DVH24_020762, DVH24_020716, DVH24_020765, DVH24_020764, DVH24_010672, DVH24_021462, DVH24_002948, DVH24_026736, DVH24_026734, DVH24_004343, DVH24_026733, DVH24_017711, DVH24_026323
Mixed, incl. Patatin-like phospholipase, and Carboxylesterase family: DVH24_031243, DVH24_012432, DVH24_012424, DVH24_012428, DVH24_012429, DVH24_041432, DVH24_004409, DVH24_036809, DVH24_026985, DVH24_013195, DVH24_026983, DVH24_013197, DVH24_026986, DVH24_026981, DVH24_032918, DVH24_032917, DVH24_017416, DVH24_037699, DVH24_042424, DVH24_020762, DVH24_020765, DVH24_020764, DVH24_021462, DVH24_002948, DVH24_026734, DVH24_017711, DVH24_026323
Mixed, incl. Patatin-like phospholipase, and Carboxylesterase family: DVH24_012428, DVH24_012429, DVH24_041432, DVH24_004409, DVH24_036809, DVH24_026985, DVH24_013195, DVH24_026983, DVH24_013197, DVH24_026986, DVH24_026981, DVH24_032918, DVH24_032917, DVH24_017416, DVH24_037699, DVH24_042424, DVH24_020764, DVH24_021462, DVH24_002948, DVH24_026734, DVH24_017711, DVH24_026323
Mixed, incl. Patatin-like phospholipase, and Carboxylesterase family: DVH24_012428, DVH24_012429, DVH24_041432, DVH24_004409, DVH24_026985, DVH24_013195, DVH24_026983, DVH24_013197, DVH24_026986, DVH24_032917, DVH24_037699, DVH24_042424, DVH24_020764, DVH24_021462, DVH24_026734, DVH24_017711
Mixed, incl. Carboxylesterase family, and 3-Oxoacyl-[acyl-carrier-protein (ACP)] synthase III C terminal: DVH24_012428, DVH24_012429, DVH24_041432, DVH24_004409, DVH24_026985, DVH24_013195, DVH24_037699, DVH24_042424, DVH24_021462, DVH24_026734, DVH24_017711
Mixed, incl. Carboxylesterase family, and Beta-amylase activity: DVH24_041432, DVH24_004409, DVH24_042424, DVH24_021462, DVH24_026734
mRNA transport, and ISG15 antiviral mechanism: DVH24_030681, DVH24_031297, DVH24_015546, DVH24_012113, DVH24_012463, DVH24_015535, DVH24_012118, DVH24_016436, DVH24_039365, DVH24_016303, DVH24_016553, DVH24_019614, DVH24_023424, DVH24_039260, DVH24_019019, DVH24_040217, DVH24_004974, DVH24_004549, DVH24_013183, DVH24_041838, DVH24_032811, DVH24_017393, DVH24_032947, DVH24_009378, DVH24_000105, DVH24_035374, DVH24_031930, DVH24_020711, DVH24_021092, DVH24_033256, DVH24_021088, DVH24_033361, DVH24_013996, DVH24_033118, DVH24_033398, DVH24_024010, DVH24_024110, DVH24_016080, DVH24_007936, DVH24_024487, DVH24_035778, DVH24_010382, DVH24_030620, DVH24_001304, DVH24_030624, DVH24_001591, DVH24_030622, DVH24_038694, DVH24_038853, DVH24_003864, DVH24_006603, DVH24_025935, DVH24_006602, DVH24_026087, DVH24_022803, DVH24_033887, DVH24_033983, DVH24_023219
Mixed, incl. Nuclear-transcribed mRNA catabolic process, nonsense-mediated decay, and Sin3 associated polypeptide p18: DVH24_030681, DVH24_015546, DVH24_015535, DVH24_016436, DVH24_039365, DVH24_016303, DVH24_016553, DVH24_019614, DVH24_039260, DVH24_040217, DVH24_004974, DVH24_013183, DVH24_032947, DVH24_035374, DVH24_031930, DVH24_033256, DVH24_033361, DVH24_013996, DVH24_033118, DVH24_024010, DVH24_016080, DVH24_007936, DVH24_024487, DVH24_035778, DVH24_010382, DVH24_001304, DVH24_003864, DVH24_025935, DVH24_006602, DVH24_026087, DVH24_022803, DVH24_033887, DVH24_033983, DVH24_023219
Mixed, incl. Beta-amylase activity, and Patatin-like phospholipase: DVH24_025558, DVH24_021768, DVH24_020716, DVH24_010672, DVH24_026733
Patatin-like phospholipase domain: DVH24_027688, DVH24_012431, DVH24_030040, DVH24_022145, DVH24_020756, DVH24_020755, DVH24_024082, DVH24_023960, DVH24_011145, DVH24_002833, DVH24_026312, DVH24_023271
Acyl transferase/acyl hydrolase/lysophospholipase: DVH24_030040, DVH24_020755, DVH24_023960, DVH24_011145, DVH24_002833
Glycosyl hydrolase family 1: DVH24_016271, DVH24_039767, DVH24_039758, DVH24_005807, DVH24_005808, DVH24_041986, DVH24_005806, DVH24_032801, DVH24_041962, DVH24_017015, DVH24_035179, DVH24_016203, DVH24_016202, DVH24_008540, DVH24_008546, DVH24_008542, DVH24_011704, DVH24_007760, DVH24_011521, DVH24_038144, DVH24_038482, DVH24_038480, DVH24_038148, DVH24_038477, DVH24_026540
Glycosyl hydrolase family 1: DVH24_016271, DVH24_005806, DVH24_017015, DVH24_016203, DVH24_016202, DVH24_008542, DVH24_007760, DVH24_011521, DVH24_038482, DVH24_038148, DVH24_038477
Scopolin beta-glucosidase activity: DVH24_016271, DVH24_016203, DVH24_016202, DVH24_008542, DVH24_038482, DVH24_038148
Nuclear-transcribed mRNA catabolic process, nonsense-mediated decay, and Sin3 associated polypeptide p18: DVH24_030681, DVH24_015535, DVH24_016436, DVH24_039365, DVH24_016303, DVH24_016553, DVH24_039260, DVH24_040217, DVH24_004974, DVH24_013183, DVH24_032947, DVH24_035374, DVH24_031930, DVH24_033256, DVH24_033361, DVH24_013996, DVH24_033118, DVH24_024010, DVH24_007936, DVH24_024487, DVH24_035778, DVH24_001304, DVH24_003864, DVH24_025935, DVH24_026087, DVH24_022803, DVH24_033887, DVH24_033983, DVH24_023219
Mixed, incl. Triose phosphate transport, and Hydroxyisourate hydrolase activity: DVH24_005806, DVH24_017015, DVH24_007760, DVH24_011521, DVH24_038477
Salicylic acid mediated signaling pathway, and Exon-exon junction complex: DVH24_015535, DVH24_016303, DVH24_016553, DVH24_040217, DVH24_013183, DVH24_032947, DVH24_035374, DVH24_031930, DVH24_013996, DVH24_033118, DVH24_035778, DVH24_003864, DVH24_025935, DVH24_023219
Glycoside hydrolase family 1, active site, and Glycosyl hydrolase family 1: DVH24_039758, DVH24_005807, DVH24_041986, DVH24_041962, DVH24_008540, DVH24_008546, DVH24_011704, DVH24_038144, DVH24_038480, DVH24_026540
NRT1/PTR family, and Scopolin beta-glucosidase activity: DVH24_041986, DVH24_008540, DVH24_011704, DVH24_038144, DVH24_026540
Mago nashi protein, and RNA-binding motif protein 8: DVH24_013183, DVH24_035374, DVH24_031930, DVH24_013996, DVH24_003864, DVH24_025935
Mixed, incl. Quercetin 3-O-glucosyltransferase activity, and Coumarin metabolic process: DVH24_027967, DVH24_037030, DVH24_027954, DVH24_007364, DVH24_027960, DVH24_007187, DVH24_013501, DVH24_015509, DVH24_018670, DVH24_023503, DVH24_023653, DVH24_001828, DVH24_039705, DVH24_001977, DVH24_023535, DVH24_001820, DVH24_001969, DVH24_003407, DVH24_009254, DVH24_014347, DVH24_022110, DVH24_032555, DVH24_032552, DVH24_020119, DVH24_032599, DVH24_035496, DVH24_042552, DVH24_042550, DVH24_013562, DVH24_024033, DVH24_042547, DVH24_009751, DVH24_035583, DVH24_008184, DVH24_009739, DVH24_009725, DVH24_009745, DVH24_035591, DVH24_030551, DVH24_010476, DVH24_010837, DVH24_000906, DVH24_037993, DVH24_038553, DVH24_003003, DVH24_026095, DVH24_022608, MdERF2
Mixed, incl. Quercetin 3-O-glucosyltransferase activity, and Toxin catabolic process: DVH24_027967, DVH24_027954, DVH24_007364, DVH24_027960, DVH24_007187, DVH24_015509, DVH24_018670, DVH24_023503, DVH24_001977, DVH24_023535, DVH24_001969, DVH24_009254, DVH24_014347, DVH24_032555, DVH24_032552, DVH24_032599, DVH24_042552, DVH24_042550, DVH24_013562, DVH24_042547, DVH24_009751, DVH24_035583, DVH24_008184, DVH24_009739, DVH24_009725, DVH24_009745, DVH24_035591, DVH24_010476, DVH24_000906, DVH24_037993, DVH24_038553, DVH24_026095, MdERF2
Toxin catabolic process, and Transferase family: DVH24_007364, DVH24_015509, DVH24_001977, DVH24_023535, DVH24_009254, DVH24_009751, DVH24_035583, DVH24_008184, DVH24_009739, DVH24_009725, DVH24_009745, DVH24_035591, DVH24_010476, DVH24_000906, DVH24_037993, DVH24_038553, DVH24_026095
Mixed, incl. Toxin catabolic process, and G-box-binding factor-like: DVH24_001977, DVH24_023535, DVH24_009254, DVH24_009751, DVH24_008184, DVH24_009739, DVH24_009725, DVH24_035591, DVH24_010476, DVH24_037993, DVH24_038553, DVH24_026095
Mixed, incl. Protein BLISTER, and G-box-binding factor-like: DVH24_001977, DVH24_023535, DVH24_009254, DVH24_008184, DVH24_009739, DVH24_035591, DVH24_037993
Mostly uncharacterized, incl. Basal part of cell, and Ribonuclease T2, eukaryotic: DVH24_027954, DVH24_007187, DVH24_023503, DVH24_001969, DVH24_014347, DVH24_032555, DVH24_032552, DVH24_032599, DVH24_042550, DVH24_013562, DVH24_042547, MdERF2
Mixed, incl. Basal part of cell, and Ribonuclease T2, eukaryotic: DVH24_007187, DVH24_023503, DVH24_001969, DVH24_032552, DVH24_032599, DVH24_013562, DVH24_042547
Mixed, incl. Coumarin metabolic process, and Aminotransferase class V domain: DVH24_037030, DVH24_013501, DVH24_023653, DVH24_001828, DVH24_001820, DVH24_003407, DVH24_022110, DVH24_020119, DVH24_024033, DVH24_030551, DVH24_010837, DVH24_003003, DVH24_022608
Mixed, incl. MOSC, N-terminal beta barrel, and Deaminated glutathione amidase activity: DVH24_001828, DVH24_001820, DVH24_024033, DVH24_010837, DVH24_022608
Coumarin biosynthetic process, and Oxidoreductase activity, acting on paired donors, with incorporation or reduction of molecular oxygen, NAD(P)H as one donor, and incorporation of one atom of oxygen: DVH24_023653, DVH24_003407, DVH24_020119, DVH24_030551, DVH24_003003
Mixed, incl. Glucose-6-phosphate 1-epimerase, and tRNA 3-trailer cleavage, endonucleolytic: CIPK24, DVH24_031477, DVH24_037314, DVH24_018909, DVH24_029845, DVH24_020003, DVH24_023828, DVH24_002150, DVH24_040212, DVH24_036879, DVH24_036544, DVH24_027283, DVH24_006061, DVH24_020523, DVH24_014312, DVH24_024571, DVH24_008185, DVH24_008836, DVH24_035840, DVH24_021680, DVH24_001115, DVH24_015147, DVH24_004115, DVH24_025814, DVH24_022874, DVH24_022742, DVH24_026500, DVH24_009796
Mixed, incl. Glucose-6-phosphate 1-epimerase, and tRNA 3-trailer cleavage, endonucleolytic: CIPK24, DVH24_031477, DVH24_037314, DVH24_018909, DVH24_029845, DVH24_023828, DVH24_002150, DVH24_027283, DVH24_006061, DVH24_020523, DVH24_024571, DVH24_008185, DVH24_008836, DVH24_035840, DVH24_021680, DVH24_001115, DVH24_004115, DVH24_022874, DVH24_022742, DVH24_026500
